Glycosylphosphatidylinositol-anchor biosynthesis in Amblyomma parvum

Class: Glycolipid biosynthesis. Proteins placed by automatic annotation (unreviewed entries).

Other members. Genes: A0A023FZF4, A0A023G1L7
